Minicystis-rosea (paromita98/RECONSTRUCTION-OF-GENOME-SCALE-METABOLIC-MODEL): hydroxycinnamic acid tyramine amides biosynthesis
Organism: Minicystis rosea
3 reactions and 2 genes.

1. L-tyrosine carboxy-lyase (tyramine-forming) (rxn00529_c0), EC 4.1.1.28, 4.1.1.25
   H+ + L-Tyrosine => CO2 + Tyramine  (cytosol)
   Genes: NZ_CP016211_1_11373422_11374807 or NZ_CP016211_1_15368394_15369776

2. Feruloyl-CoA:tyramine N-(hydroxycinnamoyl)transferase (rxn01718_c0), EC 2.3.1.110
   Tyramine + Feruloyl-CoA => H+ + CoA + N-Feruloyltyramine  (cytosol)

3. 3,4-Dihydroxy-L-phenylalanine carboxy-lyase (rxn01499_c0), EC 4.1.1.28, 4.1.1.25
   H+ + L-Dopa => CO2 + Dopamine  (cytosol)
   Genes: NZ_CP016211_1_11373422_11374807 or NZ_CP016211_1_15368394_15369776

Genes: NZ_CP016211_1_11373422_11374807, NZ_CP016211_1_15368394_15369776